AMP biosynthesis via salvage pathway in Bifidobacterium olomucense

Class: Purine metabolism. Proteins placed by automatic annotation (unreviewed entries).

Sub-pathway: AMP from ADP
Step 1 of 1: adenylate kinase (EC 2.7.4.3). Genes: adk (G1C97_0080, A0A7Y0EVE5)
  AMP + ATP = 2 ADP [RHEA:12973]

Sub-pathway: AMP from adenine
Step 1 of 1: adenine phosphoribosyltransferase (EC 2.4.2.7). Genes: apt (G1C97_0917, A0A7Y0HWS6)
  AMP + diphosphate = 5-phospho-alpha-D-ribose 1-diphosphate + adenine [RHEA:16609]
